Ubiquinone and other terpenoid-quinone biosynthesis in unclassified Roseburia (metagenomic species pangenome msp_0539)
Subsystem of Gut microbiome atlas model msp_0539, a genome-scale metabolic model of unclassified Roseburia (metagenomic species pangenome msp_0539). It holds 8 reactions.
The model file names no subsystems; reactions are grouped by the subsystem or pathway that their identifiers have in BiGG, VMH, KEGG or MetaCyc, so a group may be only a fragment of its pathway.

1. L-Tyrosine:2-oxoglutarate aminotransferase, EC 2.6.1.1, 2.6.1.1, 2.6.1.9, 2.6.1.5, 2.6.1.57, 2.6.1.9
   2-Oxoglutarate + L-Tyrosine ⇌ L-Glutamate + p-hydroxyphenylpyruvate  (cytosol)

2. 2-octaprenyl-6-hydroxyphenol methylase, EC 2.1.1.64
   S-Adenosyl-L-methionine + 2-Octaprenyl-6-hydroxyphenol → S-Adenosyl-homocysteine + H+ + 2-Octaprenyl-6-methoxyphenol  (cytosol)

3. 3-demethylubiquinone-9 3-o-methyltransferase, EC 2.1.1.64
   S-Adenosyl-L-methionine + 2-Octaprenyl-3-methyl-5-hydroxy-6-methoxy-1,4-benzoquinone ⇌ S-Adenosyl-homocysteine + Ubiquinone-8  (cytosol)

4. S-adenosyl-L-methionine:3-polyprenylcatechol 1-O-methyltransferase, EC 2.1.1.-
   S-Adenosyl-L-methionine + 3-Polyprenylcatechol ⇌ S-Adenosyl-homocysteine + 2-Polyprenyl-6-methoxyphenol  (cytosol)

5. rxn03397, EC 2.1.1.-
   S-Adenosyl-L-methionine + 2-Octaprenyl-6-methoxy-1,4-benzoquinone → S-Adenosyl-homocysteine + H+ + 2-Octaprenyl-3-methyl-6-methoxy-1,4-benzoquinone  (cytosol)

6. rxn04674, EC 2.1.1.-
   S-Adenosyl-L-methionine + Demethylphylloquinone → S-Adenosyl-homocysteine + H+ + Vitamin K1  (cytosol)

7. s-adenosylmethione:2-demethylmenaquinol methyltransferase, EC 2.1.1.-
   S-Adenosyl-L-methionine + H+ + 2dmmq7 → S-Adenosyl-homocysteine + mql7  (cytosol)

8. rxn07332, EC 2.1.1.-, 2.1.1.295
   S-Adenosyl-L-methionine + 2-Methyl-6-phytylquinol → S-Adenosyl-homocysteine + H+ + 2,3-Dimethyl-5-phytylquinol  (cytosol)